# ITGB4
Organism: Homo sapiens
Evidence: text mining, prediction, high-throughput screens or automatic expansion of pathway diagrams; not curated as such by hand
Identifier: P16144
Protein name: Integrin beta-4

Text-mined or predicted regulation:
ANXA7 (Annexin A7) acts on ITGB4 [REACH, RLIMS-P, Sparser; PMID 26918348, 31242404]
BHLHE23 (Class E basic helix-loop-helix protein 23) induces transcription of ITGB4 [ExTRI; PMID 18940803]
RORA (Nuclear receptor ROR-alpha) represses transcription of ITGB4 [GEREDB; PMID 12168086]
SNAI1 (Zinc finger protein SNAI1) induces transcription of ITGB4 [ExTRI; PMID 23878399]
ZKSCAN3 (Zinc finger protein with KRAB and SCAN domains 3) induces transcription of ITGB4 [ExTRI; PMID 18940803]
Transcription factors without a cited paper, each regulates transcription of ITGB4: BATF, BCL11A, CHD2, E2F6, EBF1, EP300, IRF4, MEF2A, MEF2C, NANOG, NFKB1, PAX5, POU2F2, RXRA, SP1, SPI1, SRF, TCF12, USF1, USF2 [ENCODE-distal]; CTCF, EGR1 [ENCODE-distal, PAZAR, DoRothEA confidence D]; CUX1 [HOCOMOCO, ReMap, DoRothEA confidence C]; E2F4, ESR1, FOXA1, HNF4A, MITF, STAT1, TFAP2C, ZNF263 [PAZAR, DoRothEA confidence D]; KDM5B, KLF13, KLF5, MBD1, MBD3, MNT, NR2F1, PRDM14, SREBF2, TP63, ZBTB7A [ReMap, DoRothEA confidence D]; TFAP2A [ARACNe-GTEx, ReMap, DoRothEA confidence C]
Phosphorylation at Tyr1469 by EGF [BEL-Large-Corpus; PMID 17081983]
Phosphorylation at Tyr1564 by ANXA7 [REACH, RLIMS-P, Sparser; PMID 26918348, 31242404]